Organism: Cucumis sativus L.
Source: MapMan bin assignment (PLAZA 5.0)

Genes assigned to this bin (1):
- CsaV3_2G009710

MapMan bin: RNA processing > RNA 3'-end processing > mRNA polyadenylation > Cleavage and Polyadenylation Specificity Factor (CPSF) complex > component CPSF160/Yhh1
Identifier: 16.3.1.2.1
Parent bin: RNA processing > RNA 3'-end processing > mRNA polyadenylation > Cleavage and Polyadenylation Specificity Factor (CPSF) complex
